# Other glycan degradation - Weissella paramesenteroides
KEGG pathway wpa00511
Organism: Weissella paramesenteroides (Prokaryotes > Bacteria > Bacilli > Weissella)
The steps and any description are KEGG's general ones. This genome's genes are matched to them by orthology.
Class: Metabolism > Glycan biosynthesis and metabolism

Genes:
  CO680_03325: beta-galactosidase [K01190; EC 3.2.1.23]
  CO680_03330: beta-galactosidase small subunit [K01190; EC 3.2.1.23]
